Pathway: Aflatoxin biosynthesis - Aspergillus fumigatus
KEGG pathway afm00254
Organism: Aspergillus fumigatus (Eukaryotes > Fungi > Ascomycetes > Eurotiomycetes)
Derived from the reference map by orthology, which does not show that the pathway is active here.
Class: Metabolism > Biosynthesis of other secondary metabolites

Reactions
Norsolorinic acid => (1'S)-Averantin. (1'S)-Averantin + NADP+ <=> Norsolorinic acid + NADPH + H+ (R10309, EC 1.1.1.349). Catalysed by norsolorinic acid ketoreductase: AFUA_5G14120.
Sterigmatocystin => O-Methylsterigmatocystin. S-Adenosyl-L-methionine + Sterigmatocystin <=> S-Adenosyl-L-homocysteine + O-Methylsterigmatocystin (R03111, EC 2.1.1.110). Catalysed by sterigmatocystin 8-O-methyltransferase: AFUA_5G02640.
Dihydrosterigmatocystin => Dihydro-O-methylsterigmatocystin. S-Adenosyl-L-methionine + Dihydrosterigmatocystin <=> S-Adenosyl-L-homocysteine + Dihydro-O-methylsterigmatocystin (R10307, EC 2.1.1.110). Catalysed by sterigmatocystin 8-O-methyltransferase: AFUA_5G02640.
Acetyl-CoA => Malonyl-CoA. ATP + Acetyl-CoA + HCO3- <=> ADP + Orthophosphate + Malonyl-CoA (R00742, EC 6.4.1.2). Catalysed by acetyl-CoA carboxylase / biotin carboxylase 1: AFUA_2G08670.
